2-deoxy-D-ribose 1-phosphate degradation in Tropicimonas sediminicola

Class: Carbohydrate degradation. Proteins placed by automatic annotation (unreviewed entries).

Sub-pathway: D-glyceraldehyde 3-phosphate and acetaldehyde from 2-deoxy-alpha-D-ribose 1-phosphate
Step 2 of 2: deoxyribose-phosphate aldolase (EC 4.1.2.4). Genes: deoC (SAMN05421757_101690, A0A239D9P9)
  2-deoxy-D-ribose 5-phosphate = D-glyceraldehyde 3-phosphate + acetaldehyde [RHEA:12821]
